Pathway: Biosynthesis of vancomycin group antibiotics - Mycobacterium simiae
KEGG pathway msim01055
Organism: Mycobacterium simiae (Prokaryotes > Bacteria > Actinomycetota > Mycobacterium)
The steps and any description are KEGG's general ones. This genome's genes are matched to them by orthology.
Class: Metabolism > Metabolism of terpenoids and polyketides

Reactions
  dTDP-glucose => dTDP-4-oxo-6-deoxy-D-glucose. dTDP-glucose <=> dTDP-4-oxo-6-deoxy-D-glucose + H2O (R06513, EC 4.2.1.46). Catalysed by dTDP-glucose 4,6-dehydratase: rfbB (MSIM_11460), rmlB1 (MSIM_15310).

Other genes on the map
  MSIM_05540: glycosyl transferase [K16444; EC 2.4.1.310]
